Organism: Streptomyces griseoruber. Proteins placed by automatic annotation (unreviewed entries).

Sub-pathway: dUMP from dCTP
Step 1 of 1: dCTP deaminase (dUMP-forming) (EC 3.5.4.30). Genes: dcd (AQJ64_29120, A0A101SSI9)
  dCTP + 2 H2O = dUMP + NH4(+) + diphosphate [RHEA:19205]

Sub-pathway: dUMP from dCTP (dUTP route)
Step 2 of 2: dUTP diphosphatase (EC 3.6.1.23). Genes: dut (AQJ64_00315, A0A101TB23)
  dUTP + H2O = dUMP + diphosphate + H(+) [RHEA:10248]

Pathway: dUMP biosynthesis (pyrimidine metabolism) in Streptomyces griseoruber.
